UMP biosynthesis via de novo pathway in Actinomadura mexicana

Class: Pyrimidine metabolism. Proteins placed by automatic annotation (unreviewed entries).

Sub-pathway: (S)-dihydroorotate from bicarbonate
Step 1 of 3: carbamoyl-phosphate synthase (glutamine-hydrolyzing) (EC 6.3.5.5); glutaminase (EC 3.5.1.2). Genes: carA (SAMN06265355_105290, A0A238Y7A2)
  hydrogencarbonate + L-glutamine + 2 ATP + H2O = carbamoyl phosphate + L-glutamate + 2 ADP + phosphate + 2 H(+) [RHEA:18633]
  L-glutamine + H2O = L-glutamate + NH4(+) [RHEA:15889]
Step 1 of 3: carbamoyl-phosphate synthase (glutamine-hydrolyzing) (EC 6.3.5.5); carbamoyl-phosphate synthase (ammonia) (EC 6.3.4.16). Genes: carB (SAMN06265355_105289, A0A238Y6F9)
  hydrogencarbonate + L-glutamine + 2 ATP + H2O = carbamoyl phosphate + L-glutamate + 2 ADP + phosphate + 2 H(+) [RHEA:18633]
  hydrogencarbonate + NH4(+) + 2 ATP = carbamoyl phosphate + 2 ADP + phosphate + 2 H(+) [RHEA:18029]
Step 2 of 3: aspartate carbamoyltransferase (EC 2.1.3.2). Genes: pyrB (SAMN06265355_105292, A0A238Y8S2)
  carbamoyl phosphate + L-aspartate = N-carbamoyl-L-aspartate + phosphate + H(+) [RHEA:20013]
Step 3 of 3: dihydroorotase (EC 3.5.2.3). Genes: pyrC (SAMN06265355_105291, A0A238Y6Y6)
  (S)-dihydroorotate + H2O = N-carbamoyl-L-aspartate + H(+) [RHEA:24296]

Sub-pathway: orotate from (S)-dihydroorotate (quinone route)
Step 1 of 1: dihydroorotate dehydrogenase (quinone) (EC 1.3.5.2). Genes: pyrD (SAMN06265355_113156, A0A239CXW4)
  (S)-dihydroorotate + a quinone = orotate + a quinol [RHEA:30187]

Sub-pathway: UMP from orotate
Step 1 of 2: orotate phosphoribosyltransferase (EC 2.4.2.10). Genes: pyrE (SAMN06265355_12337, A0A239G999)
  orotidine 5'-phosphate + diphosphate = orotate + 5-phospho-alpha-D-ribose 1-diphosphate [RHEA:10380]
Step 2 of 2: orotidine-5'-phosphate decarboxylase (EC 4.1.1.23). Genes: pyrF (SAMN06265355_105286, A0A238Y792)
  orotidine 5'-phosphate + H(+) = UMP + CO2 [RHEA:11596]

Not placed at a step:
Member. Genes: pyrD (SAMN06265355_105287, A0A238Y6U3)
  (S)-dihydroorotate + A = orotate + AH2 [RHEA:18073]
